Glutamate metabolism in Legionella clemsonensis CDC D5610
Subsystem of EMBL GEMs Legionella clemsonensis CDC D5610, a genome-scale metabolic model of Legionella clemsonensis CDC D5610. It holds 6 reactions and 7 genes.
The model file names no subsystems; reactions are grouped by the subsystem or pathway that their identifiers have in BiGG, VMH, KEGG or MetaCyc, so a group may be only a fragment of its pathway.

1. Glutaminase (GLUNpp), EC 6.3.5.5
   L-Glutamine + H2O => L-Glutamate + Ammonium  (periplasm)
   Genes: WP_094092118.1

2. Glutamine synthetase (GLNS), EC 6.3.1.2
   ATP + L-Glutamate + Ammonium => ADP + L-Glutamine + H+ + Phosphate  (cytosol)
   Genes: WP_094090811.1

3. Glutaminase (GLUN), EC 6.3.5.5
   L-Glutamine + H2O => L-Glutamate + Ammonium  (cytosol)
   Genes: WP_094090557.1 or WP_094090963.1

4. Glutamate Decarboxylase (GLUDC), EC 4.1.1.15
   L-Glutamate + H+ => 4-Aminobutanoate + CO2  (cytosol)
   Genes: WP_094091577.1

5. Glutamate dehydrogenase  NAD (GLUDxi), EC 1.4.1.4
   L-Glutamate + H2O + NAD+ => 2-Oxoglutarate + H+ + NADH + Ammonium  (cytosol)
   Genes: WP_094090978.1

6. Glutamate dehydrogenase (NADP) (GLUDy), EC 1.4.1.4
   L-Glutamate + H2O + NADP+ <=> 2-Oxoglutarate + H+ + NADPH + Ammonium  (cytosol)
   Genes: WP_094091544.1

Genes: WP_094090811.1, WP_094091577.1, WP_094090978.1, WP_094091544.1, WP_094090557.1, WP_094090963.1, WP_094092118.1